Terpenoid backbone biosynthesis in Clostridium fungisolvens
Subsystem of Clostridium_fungisolvens_TW1 (FreilichLab/Supplementary_methanogenesis), a genome-scale metabolic model of Clostridium fungisolvens. It holds 16 reactions and 18 genes.
The model file names no subsystems; reactions are grouped by the subsystem or pathway that their identifiers have in BiGG, VMH, KEGG or MetaCyc, so a group may be only a fragment of its pathway.

1. ATP:(R)-mevalonate 5-phosphotransferase, EC 2.7.1.36
   Mevalonic acid + ATP <=> 5-phosphomevalonate + ADP  (cytosol_0)
   Genes: fig_6666666_901739_peg_173 or fig_6666666_901739_peg_3071

2. ATP:(R)-5-phosphomevalonate phosphotransferase, EC 2.7.4.2
   ATP + 5-phosphomevalonate <=> 5-diphosphomevalonate + ADP  (cytosol_0)
   Genes: fig_6666666_901739_peg_3067

3. ATP R 5 diphosphomevalonate carboxy lyase adding ATP isopentenyl diphosphate forming, EC 4.1.1.33
   ATP + 5-diphosphomevalonate => Isopentenyldiphosphate + Phosphate + CO2 + ADP  (cytosol_0)
   Genes: fig_6666666_901739_peg_3070

4. Isopentenyl-diphosphate delta3-delta2-isomerase, EC 5.3.3.2
   Isopentenyldiphosphate <=> DMAPP  (cytosol_0)
   Genes: fig_6666666_901739_peg_1759

5. Dimethylallyl-diphosphate:isopentenyl-diphosphate, EC 2.5.1.1
   Isopentenyldiphosphate + DMAPP => PPi + Geranyldiphosphate  (cytosol_0)
   Genes: fig_6666666_901739_peg_2809

6. Geranyl-diphosphate:isopentenyl-diphosphate geranyltrans-transferase, EC 2.5.1.10
   Isopentenyldiphosphate + Geranyldiphosphate => PPi + Farnesyldiphosphate  (cytosol_0)
   Genes: fig_6666666_901739_peg_2809

7. Undecaprenyl diphosphate synthase, EC 2.5.1.31
   8 Isopentenyldiphosphate + Farnesyldiphosphate <=> 8 PPi + Bactoprenyl diphosphate  (cytosol_0)
   Genes: fig_6666666_901739_peg_2023 or fig_6666666_901739_peg_4283 or fig_6666666_901739_peg_1831

8. trans trans Farnesyl diphosphate isopentenyl diphosphate farnesyltranstransferase, EC 2.5.1.29
   Isopentenyldiphosphate + Farnesyldiphosphate => PPi + Geranylgeranyl diphosphate  (cytosol_0)
   Genes: fig_6666666_901739_peg_505 or fig_6666666_901739_peg_504 or fig_6666666_901739_peg_1799

9. CTP: 2-C-Methyl-D-erythritol 4-phosphate cytidylyltransferase, EC 2.7.7.60
   CTP + 2-C-methyl-D-erythritol4-phosphate <=> 4--cytidine5-diphospho-2-C-methyl-D-erythritol + PPi  (cytosol_0)
   Genes: fig_6666666_901739_peg_4043

10. ATP 4 Cytidine 5 diphospho 2 C methyl D erythritol 2 phosphotransferase, EC 2.7.1.148
   4--cytidine5-diphospho-2-C-methyl-D-erythritol + ATP <=> 2-phospho-4--cytidine5-diphospho-2-C-methyl-D-erythritol + ADP  (cytosol_0)
   Genes: fig_6666666_901739_peg_3489

11. 2 Phospho 4 cytidine 5 diphospho 2 C methyl D erythritol CMP lyase cyclizing, EC 4.6.1.12
   2-phospho-4--cytidine5-diphospho-2-C-methyl-D-erythritol <=> CMP + 2-C-methyl-D-erythritol2-4-cyclodiphosphate  (cytosol_0)
   Genes: fig_6666666_901739_peg_3848

12. dimethyallyl diphosphate:NADP+ oxidoreductase, EC 1.17.1.2
   1-Hydroxy-2-methyl-2-butenyl 4-diphosphate + H+ + NADPH => NADP + DMAPP + H2O  (cytosol_0)
   Genes: fig_6666666_901739_peg_1971

13. isopentenyl diphosphate NAD plus oxidoreductase, EC 1.17.1.2
   NADH + 1-Hydroxy-2-methyl-2-butenyl 4-diphosphate + H+ => NAD + Isopentenyldiphosphate + H2O  (cytosol_0)
   Genes: fig_6666666_901739_peg_1971

14. isopentenyl-diphosphate:NAD(P)+ oxidoreductase, EC 1.17.1.2
   1-Hydroxy-2-methyl-2-butenyl 4-diphosphate + H+ + NADPH => Isopentenyldiphosphate + NADP + H2O  (cytosol_0)
   Genes: fig_6666666_901739_peg_1971

15. 1-Deoxy-D-xylulose-5-phosphate isomeroreductase, EC 1.1.1.267
   NADP + 2-C-methyl-D-erythritol4-phosphate <=> H+ + NADPH + 1-deoxy-D-xylulose5-phosphate  (cytosol_0)
   Genes: fig_6666666_901739_peg_2020 or fig_6666666_901739_peg_3799

16. 1-hydroxy-2-methyl-2-(E)-butenyl 4-diphosphate reductase (dmpp), EC 1.17.1.2
   NADH + 1-Hydroxy-2-methyl-2-butenyl 4-diphosphate + H+ => NAD + DMAPP + H2O  (cytosol_0)
   Genes: fig_6666666_901739_peg_1971